Phosphonate and phosphinate metabolism - Turicibacter sp. H121
KEGG pathway tur00440
Organism: Turicibacter sp. H121 (Prokaryotes > Bacteria > other Bacillota > Turicibacter)
Derived from the reference map by orthology, which does not show that the pathway is active here.
Class: Metabolism > Metabolism of other amino acids

Natural products containing carbon-phosphorous bonds, so-called C-P compounds, are derivatives of phosphonate and phosphinate with substitution of alkyl group for hydrogen of phosphorus-hydrogen bonds. C-P compounds have been found in many organisms, but only protists and bacteria, mostly Actinobacteria, have biosynthetic capacity. A common reaction in the biosynthetic pathway is C-P bond forming reaction from phosphoenolpyruvate (PEP) to phosphonopyruvate (PnPy) catalyzed by PEP phosphomutase. 2-Aminoethylphosphonate (AEP) is the most abundant C-P compound in the natural world. AEP derivatives include phosphonoprotein, phosphonoglycan, and phosphonolipid. Other known C-P compounds are bioactive substances used in medicine (antibiotics) and agriculture (herbicide) such as fosfomycin, FR-33289, rhizocticin, and bialaphos.

Reactions:
- alpha-D-Ribose 1,2-cyclic phosphate 5-phosphate => D-Ribose 2,5-bisphosphate. alpha-D-Ribose 1,2-cyclic phosphate 5-phosphate + H2O <=> D-Ribose 2,5-bisphosphate (R10972, EC 3.1.4.57). Catalysed by phosphoribosyl 1,2-cyclic phosphate 1,2-diphosphodiesterase: AT726_10395.
- D-Ribose 2,5-bisphosphate => D-Ribose 5-phosphate. D-Ribose 2,5-bisphosphate + H2O <=> D-Ribose 5-phosphate + Orthophosphate (R10973, EC 3.1.4.57). Catalysed by phosphoribosyl 1,2-cyclic phosphate 1,2-diphosphodiesterase: AT726_10395.
